Oxidative phosphorylation in Corynebacterium heidelbergense

Class: Energy metabolism. Proteins placed by automatic annotation (unreviewed entries).

Member: cytochrome-c oxidase (EC 7.1.1.9). Genes: ctaD (DLJ54_07520, A0A364V4N6)
  4 Fe(II)-[cytochrome c] + O2 + 8 H(+)(in) = 4 Fe(III)-[cytochrome c] + 2 H2O + 4 H(+)(out) [RHEA:11436]
